EMBL GEMs Nocardiopsis chromatogenes YIM 90109: Histidine metabolism
Organism: Nocardiopsis chromatogenes YIM 90109
16 reactions and 17 genes.
The model file names no subsystems; reactions are grouped by the subsystem or pathway that their identifiers have in BiGG, VMH, KEGG or MetaCyc, so a group may be only a fragment of its pathway.

1. Allantoate amidinohydrolase  reversible, EC 3.5.3.4
   Allantoate + H2O <-> (-)-Ureidoglycolate + Urea  (cytosol)
   Genes: WP_083939580.1

2. Phosphoribosylpyrophosphate synthetase, EC 2.7.6.1
   ATP + Alpha-D-Ribose 5-phosphate <-> AMP + H+ + 5-Phospho-alpha-D-ribose 1-diphosphate  (cytosol)
   Genes: WP_026123915.1

3. ATP phosphoribosyltransferase, EC 2.4.2.17
   ATP + 5-Phospho-alpha-D-ribose 1-diphosphate -> Diphosphate + 1-(5-Phosphoribosyl)-ATP  (cytosol)
   Genes: WP_017623695.1

4. Phosphoribosyl-ATP pyrophosphatase, EC 3.6.1.31
   H2O + 1-(5-Phosphoribosyl)-ATP -> H+ + Diphosphate + 1-(5-Phosphoribosyl)-AMP  (cytosol)
   Genes: WP_017623694.1

5. Phosphoribosyl-AMP cyclohydrolase, EC 3.5.4.19
   H2O + 1-(5-Phosphoribosyl)-AMP -> 1-(5-Phosphoribosyl)-5-[(5-phosphoribosylamino)methylideneamino]imidazole-4-carboxamide  (cytosol)
   Genes: WP_017622164.1

6. 1-(5-phosphoribosyl)-5-[(5-phosphoribosylamino)methylideneamino)imidazole-4-carboxamide isomerase, EC 5.3.1.16
   1-(5-Phosphoribosyl)-5-[(5-phosphoribosylamino)methylideneamino]imidazole-4-carboxamide <-> 5-[(5-phospho-1-deoxyribulos-1-ylamino)methylideneamino]-1-(5-phosphoribosyl)imidazole-4-carboxamide  (cytosol)
   Genes: WP_017622169.1

7. Imidazole-glycerol-3-phosphate synthase, EC 4.1.3.-
   L-Glutamine + 5-[(5-phospho-1-deoxyribulos-1-ylamino)methylideneamino]-1-(5-phosphoribosyl)imidazole-4-carboxamide -> 5-Amino-1-(5-Phospho-D-ribosyl)imidazole-4-carboxamide + D-erythro-1-(Imidazol-4-yl)glycerol 3-phosphate + L-Glutamate + H+  (cytosol)
   Genes: WP_017622168.1

8. Imidazoleglycerol-phosphate dehydratase, EC 4.2.1.19
   D-erythro-1-(Imidazol-4-yl)glycerol 3-phosphate -> H2O + 3-(Imidazol-4-yl)-2-oxopropyl phosphate  (cytosol)
   Genes: WP_017622172.1

9. Histidinol-phosphate transaminase, EC 2.6.1.9
   L-Glutamate + 3-(Imidazol-4-yl)-2-oxopropyl phosphate -> 2-Oxoglutarate + L-Histidinol phosphate  (cytosol)
   Genes: WP_017622173.1 or WP_017623079.1 or WP_017627713.1

10. Histidinol-phosphatase, EC 3.1.3.15
   H2O + L-Histidinol phosphate -> L-Histidinol + Phosphate  (cytosol)
   Genes: WP_017623877.1

11. Histidinol dehydrogenase, EC 1.1.1.23
   H2O + L-Histidinol + 2 NAD+ -> 3 H+ + L-Histidine + 2 NADH  (cytosol)

12. Histidase r, EC 4.3.1.3
   L-Histidine -> Ammonium + Urocanate  (cytosol)
   Genes: WP_017625550.1

13. Urocanase, EC 4.2.1.49
   H2O + Urocanate -> 4-Imidazolone-5-propanoate  (cytosol)
   Genes: WP_017625551.1

14. Imidazolonepropionase, EC 3.5.2.7
   H2O + 4-Imidazolone-5-propanoate -> H+ + N-Formimidoyl-L-glutamate  (cytosol)
   Genes: WP_017625243.1 or WP_017625554.1

15. FORGLUIH, EC 3.5.3.13
   2 H+ + H2O + N-Formimidoyl-L-glutamate -> Ammonia + N-Formyl-L-glutamate  (cytosol)
   Genes: WP_017625553.1

16. N-Formyl-L-glutamate amidohydrolase, EC 3.5.1.68
   H2O + N-Formyl-L-glutamate -> Formate + L-Glutamate + 2 H+  (cytosol)

Genes: WP_083939580.1, WP_017623695.1, WP_017625553.1, WP_017625550.1, WP_017623877.1, WP_017622173.1, WP_017623079.1, WP_017627713.1, WP_017622168.1, WP_017622172.1, WP_017625243.1, WP_017625554.1, WP_017622164.1, WP_017623694.1, WP_017622169.1, WP_026123915.1, WP_017625551.1